7-cyano-7-deazaguanine biosynthesis in Mesorhizobium tamadayense

Class: Purine metabolism. Proteins placed by automatic annotation (unreviewed entries).

Member: 6-carboxytetrahydropterin synthase (EC 4.1.2.50). Genes: queD (EH240_14460, A0A3P3FS86)
  7,8-dihydroneopterin 3'-triphosphate + H2O = 6-carboxy-5,6,7,8-tetrahydropterin + triphosphate + acetaldehyde + 2 H(+) [RHEA:27966]
Member: 7-carboxy-7-deazaguanine synthase (EC 4.3.99.3). Genes: queE (EH240_14455, A0A3P3FS89)
  6-carboxy-5,6,7,8-tetrahydropterin + H(+) = 7-carboxy-7-carbaguanine + NH4(+) [RHEA:27974]
Member: 7-cyano-7-deazaguanine synthase (EC 6.3.4.20). Genes: queC (EH240_14465, A0A3P3FSX1)
  7-carboxy-7-carbaguanine + NH4(+) + 2 ATP = 7-cyano-7-carbaguanine + 2 AMP + 2 diphosphate + 2 H(+) [RHEA:27982]
